3-deoxy-D-manno-octulosonate biosynthesis in Thetidibacter halocola

Class: Carbohydrate biosynthesis. Proteins placed by automatic annotation (unreviewed entries).

Sub-pathway: 3-deoxy-D-manno-octulosonate from D-ribulose 5-phosphate
Step 2 of 3: 3-deoxy-8-phosphooctulonate synthase (EC 2.5.1.55). Genes: kdsA (KB874_04610, A0A8J8B7C7)
  D-arabinose 5-phosphate + phosphoenolpyruvate + H2O = 3-deoxy-alpha-D-manno-2-octulosonate-8-phosphate + phosphate [RHEA:14053]
